NAD biosynthesis in Mariniflexile TRM1-10

Genome GCF_003425985.1 (Bacteroidota); 7 of 9 orthologous groups present.

- NadB, Aspartate oxidase (COG0029; EC 1.4.3.16): CJ739_RS08940 (WP_162880179.1, 519 aa)
  L-aspartate + O2 = iminosuccinate + H2O2
- NadA, Quinolinate synthase (COG0379; EC 2.5.1.72): CJ739_RS08935 (WP_257791459.1, 315 aa)
  iminosuccinate + dihydroxyacetone phosphate = quinolinate + phosphate + 2 H2O + H(+)
- NadC, Nicotinate-nucleotide pyrophosphorylase (COG0157; EC 2.4.2.19): CJ739_RS14350 (WP_117179015.1, 286 aa)
  nicotinate beta-D-ribonucleotide + CO2 + diphosphate = quinolinate + 5-phospho-alpha-D-ribose 1-diphosphate + 2 H(+)
- NadD, Nicotinate mononucleotide adenylyltransferase (COG1057; EC 2.7.7.18): CJ739_RS08460 (WP_117174305.1, 192 aa)
  nicotinate beta-D-ribonucleotide + ATP + H(+) = deamido-NAD(+) + diphosphate
- NadE, NAD+ synthase (COG0171; EC 6.3.1.5): CJ739_RS10725 (WP_117175144.1, 262 aa)
  deamido-NAD(+) + NH4(+) + ATP = AMP + diphosphate + NAD(+) + H(+)
- PncC, Nicotinamide mononucleotide deamidase (COG1546; EC 3.5.1.42): CJ739_RS01045 (WP_117172217.1, 159 aa), CJ739_RS13555 (WP_117176231.1, 416 aa)
  beta-nicotinamide D-ribonucleotide + H2O = nicotinate beta-D-ribonucleotide + NH4(+)
- NadR3, Ribosylnicotinamide kinase (COG3172; EC 2.7.1.22): CJ739_RS05885 (WP_117173346.1, 189 aa)
  beta-nicotinamide D-riboside + ATP = beta-nicotinamide D-ribonucleotide + ADP + H(+)
Not found in this genome: PncB (COG1488), NadR (COG1056)
